L-phenylalanine degradation in Flagellimonas hymeniacidonis

Class: Amino-acid degradation. Proteins placed by automatic annotation (unreviewed entries).

Other members. Genes: fahA (FVB32_02075, A0A5C8V761)
